Pyridoxine 5'-phosphate biosynthesis in Aquariibacter albus

Class: Cofactor biosynthesis. Proteins placed by automatic annotation (unreviewed entries).

Sub-pathway: pyridoxine 5'-phosphate from D-erythrose 4-phosphate
Step 3 of 5: phosphoserine transaminase (EC 2.6.1.52). Genes: serC (H4F90_01360, A0A839HM25)
  4-(phosphooxy)-L-threonine + 2-oxoglutarate = (R)-3-hydroxy-2-oxo-4-phosphooxybutanoate + L-glutamate [RHEA:16573]
  O-phospho-L-serine + 2-oxoglutarate = 3-phosphooxypyruvate + L-glutamate [RHEA:14329]
Step 5 of 5: pyridoxine 5'-phosphate synthase (EC 2.6.99.2). Genes: pdxJ (H4F90_10560, A0A839HK38)
  3-amino-2-oxopropyl phosphate + 1-deoxy-D-xylulose 5-phosphate = pyridoxine 5'-phosphate + phosphate + 2 H2O + H(+) [RHEA:15265]
